# Quorum sensing - Pseudomonas imrae
KEGG pathway pim02024
Organism: Pseudomonas imrae (Prokaryotes > Bacteria > other Gammaproteobacteria > Pseudomonas)
Projected from a reference pathway through KEGG orthologs, so not all of it need apply to this organism.
Only part of this genome's gene assignments is listed here.
Class: Cellular Processes > Cellular community - prokaryotes

Interactions and regulation (reference wiring, genes placed by orthology):
- Key: -> activation, -| inhibition, => induced expression, =| repressed expression, --- binding, -+- dissociation, ..> indirect effect, -/- lost interaction, ... state change.
- crp => zur

Genes:
- ribA (OQ460_22410): GTP cyclohydrolase II [K01497; EC 3.5.4.25]
- OQ460_09635: 3-deoxy-7-phosphoheptulonate synthase [K01626; EC 2.5.1.54]
- trpE (OQ460_22930): anthranilate synthase component I [K01657; EC 4.1.3.27]
- secB (OQ460_02565): preprotein translocase subunit SecB [K03071]
- secE (OQ460_22775): preprotein translocase subunit SecE [K03073]
- secG (OQ460_04745): preprotein translocase subunit SecG [K03075]
- secY (OQ460_22610): preprotein translocase subunit SecY [K03076]
- ffh (OQ460_19800): signal recognition particle subunit SRP54 [K03106; EC 3.6.5.4]
- ftsY (OQ460_24060): fused signal recognition particle receptor [K03110]
- yajC (OQ460_05970): preprotein translocase subunit YajC [K03210]
- yidC (OQ460_00825): YidC/Oxa1 family membrane protein insertase [K03217]
- hfq (OQ460_03400): host factor-I protein [K03666]
- zur (OQ460_01220): Fur family transcriptional regulator, zinc uptake regulator [K09823]
- crp (OQ460_22900): cAMP-activated global transcriptional regulator CRP [K10914]
- ribD (OQ460_22445): diaminohydroxyphosphoribosylaminopyrimidine deaminase / 5-amino-6-(5-phosphoribosylamino)uracil reductase [K11752; EC 3.5.4.26, 1.1.1.193]
